Menaquinone biosynthesis in Marinobacter vinifirmus

Class: Quinol/quinone metabolism. Proteins placed by automatic annotation (unreviewed entries).

Sub-pathway: menaquinol from 1,4-dihydroxy-2-naphthoate
Step 2 of 2: demethylmenaquinone methyltransferase (EC 2.1.1.163); 2-methoxy-6-polyprenyl-1,4-benzoquinol methylase (EC 2.1.1.201). Genes: ubiE (B9Q17_00615, A0A7Z1DT97)
  a 2-demethylmenaquinol + S-adenosyl-L-methionine = a menaquinol + S-adenosyl-L-homocysteine + H(+) [RHEA:42640]
  a 2-methoxy-6-(all-trans-polyprenyl)benzene-1,4-diol + S-adenosyl-L-methionine = a 5-methoxy-2-methyl-3-(all-trans-polyprenyl)benzene-1,4-diol + S-adenosyl-L-homocysteine + H(+) [RHEA:28286]

Not placed at a step:
Other members. Genes: B9Q17_10765 (A0A7Z1IN07)
